D-alanine biosynthesis in Actinacidiphila glaucinigra

Class: Amino-acid biosynthesis. Proteins placed by automatic annotation (unreviewed entries).

Sub-pathway: D-alanine from L-alanine
Step 1 of 1: alanine racemase (EC 5.1.1.1). Genes: SAMN05216252_14330 (A0A239NQP9), SAMN05216252_15515 (A0A239NX56)
  L-alanine = D-alanine [RHEA:20249]
